Propanoate metabolism - Metamycoplasma alkalescens
KEGG pathway mala00640
Organism: Metamycoplasma alkalescens (Prokaryotes > Bacteria > Mycoplasmatota > Metamycoplasma)
Projected from a reference pathway through KEGG orthologs, so not all of it need apply to this organism.
Class: Metabolism > Carbohydrate metabolism

Reactions:
* Propanoyl phosphate <=> Propanoyl-CoA. Propanoyl-CoA + Orthophosphate <=> Propanoyl phosphate + CoA (R00921, EC 2.3.1.8). Catalysed by phosphate acetyltransferase: pta (NCTC10135_01318).
* Thiamin diphosphate + 2-Oxobutanoate => 2-(alpha-Hydroxypropyl)thiamine diphosphate. 2-Oxobutanoate + Thiamin diphosphate <=> 2-(alpha-Hydroxypropyl)thiamine diphosphate + CO2 (R10996, EC 1.2.4.4). Catalysed by 2-oxoisovalerate dehydrogenase E1 component subunit alpha: pdhA_1 (NCTC10135_01326).
* 2-(alpha-Hydroxypropyl)thiamine diphosphate + Enzyme N6-(lipoyl)lysine <=> Enzyme N6-(S-propyldihydrolipoyl)lysine + Thiamin diphosphate (R10997, EC 1.2.4.4). Catalysed by 2-oxoisovalerate dehydrogenase E1 component subunit alpha: pdhA_1.
* Enzyme N6-(dihydrolipoyl)lysine => Enzyme N6-(lipoyl)lysine. Enzyme N6-(dihydrolipoyl)lysine + NAD+ <=> Enzyme N6-(lipoyl)lysine + NADH + H+ (R07618, EC 1.8.1.4). Catalysed by dihydrolipoyl dehydrogenase: pdhD (NCTC10135_01319).
* Propanoate <=> Propanoyl phosphate. ATP + Propanoate <=> ADP + Propanoyl phosphate (R01353, EC 2.7.2.1). Catalysed by acetate kinase: ackA (NCTC10135_00122).
* 2-Hydroxybutanoic acid <=> 2-Oxobutanoate. 2-Hydroxybutanoic acid + NAD+ <=> 2-Oxobutanoate + NADH + H+ (R01000, EC 1.1.1.27). Catalysed by L-lactate dehydrogenase: ldh_1 (NCTC10135_00088).
